Organism: Setaria viridis
Source: MapMan bin assignment (PLAZA 5.0)

Genes assigned to this bin (5):
LOC117836840, LOC117842302, LOC117850236, LOC117861563, LOC117866246

MapMan bin: Lipid metabolism > fatty acid biosynthesis > plastidial fatty acid synthase (ptFAS) system > acyl carrier protein (ptACP)
Identifier: 5.1.4.1
Parent bin: Lipid metabolism > fatty acid biosynthesis > plastidial fatty acid synthase (ptFAS) system
